Biosynthesis of unsaturated fatty acids - Cellulomonas gilvus
KEGG pathway cga01040
Organism: Cellulomonas gilvus (Prokaryotes > Bacteria > Actinomycetota > Cellulomonas)
The steps and any description are KEGG's general ones. This genome's genes are matched to them by orthology.
Only part of this genome's gene assignments is listed here.
Class: Metabolism > Lipid metabolism

## Reactions
- (6Z,9Z,12Z,15Z,18Z,21Z)-Tetracosahexaenoyl-CoA => (2E,6Z,9Z,12Z,15Z,18Z,21Z)-Tetracosaheptaenoyl-CoA. (6Z,9Z,12Z,15Z,18Z,21Z)-Tetracosahexaenoyl-CoA + Oxygen <=> (2E,6Z,9Z,12Z,15Z,18Z,21Z)-Tetracosaheptaenoyl-CoA + Hydrogen peroxide (R07934, EC 1.3.3.6). Catalysed by acyl-CoA oxidase: Celgi_2729.
- (6Z,9Z,12Z,15Z,18Z)-Tetracosapentaenoyl-CoA => (2E,6Z,9Z,12Z,15Z,18Z)-Tetracosahexaenoyl-CoA. (6Z,9Z,12Z,15Z,18Z)-Tetracosapentaenoyl-CoA + Oxygen <=> (2E,6Z,9Z,12Z,15Z,18Z)-Tetracosahexaenoyl-CoA + Hydrogen peroxide (R07950, EC 1.3.3.6). Catalysed by acyl-CoA oxidase: Celgi_2729.
- Palmitoyl-CoA => Hexadecanoic acid. Palmitoyl-CoA + H2O <=> CoA + Hexadecanoic acid (R01274, EC 3.1.2.2, 3.1.2.20, 3.1.2.-). Catalysed by acyl-CoA thioesterase I: Celgi_2337; acyl-CoA thioesterase II: Celgi_2208.
